L-lysine degradation via saccharopine pathway in Mytilus galloprovincialis

Class: Amino-acid degradation. Proteins placed by automatic annotation (unreviewed entries).

Other members. Genes: MGAL_10B066586 (A0A8B6BGG4), MGAL_10B054022 (A0A8B6D685)
